# Glycosphingolipid biosynthesis - ganglio series - Tenebrio molitor (yellow mealworm)
KEGG pathway tmol00604
Organism: Tenebrio molitor (yellow mealworm) (Eukaryotes > Animals > Insects > Coleoptera)
The steps and any description are KEGG's general ones. This genome's genes are matched to them by orthology.
Only part of this genome's gene assignments is listed here.
Class: Metabolism > Glycan biosynthesis and metabolism

[Reactions]
* GM2 => GM3. GM2 + H2O <=> GM3 + N-Acetyl-D-galactosamine (R06004, EC 3.2.1.52). Catalysed by hexosaminidase: Hexo2 (138122181), 138123154, 138123155, 138123156, 138123157, 138123159, 138123160, 138123161, 138123162, Hexo1 (138124101), 138124962.

[Other genes on the map]
* 138139057: MFS transporter, PAT family, solute carrier family 33 (acetyl-CoA transportor), member 1 [K03372; EC 2.3.1.-]
